Carbon fixation in photosynthetic organisms - Ammonifex degensii
KEGG pathway adg00710
Organism: Ammonifex degensii (Prokaryotes > Bacteria > Clostridia > Ammonifex)
The steps and any description are KEGG's general ones. This genome's genes are matched to them by orthology.
Class: Metabolism > Energy metabolism

[Reductive pentose phosphate cycle (Calvin cycle) (module M00165, partly present)]
1. CO2 + D-Ribulose 1,5-bisphosphate => 3-Phospho-D-glycerate. D-Ribulose 1,5-bisphosphate + CO2 + H2O <=> 2 3-Phospho-D-glycerate (R00024, EC 4.1.1.39). Catalysed by ribulose-bisphosphate carboxylase large chain: Adeg_1863.
2. 3-Phospho-D-glycerate => 3-Phospho-D-glyceroyl phosphate. ATP + 3-Phospho-D-glycerate <=> ADP + 3-Phospho-D-glyceroyl phosphate (R01512, EC 2.7.2.3). Catalysed by phosphoglycerate kinase: Adeg_1616.
3. 3-Phospho-D-glyceroyl phosphate => D-Glyceraldehyde 3-phosphate. D-Glyceraldehyde 3-phosphate + Orthophosphate + NAD+ <=> 3-Phospho-D-glyceroyl phosphate + NADH + H+ (R01061, EC 1.2.1.12). Catalysed by glyceraldehyde 3-phosphate dehydrogenase (phosphorylating): Adeg_1617, Adeg_1711, Adeg_1857.
4. D-Glyceraldehyde 3-phosphate <=> Glycerone phosphate (R01015, EC 5.3.1.1). Catalysed by triosephosphate isomerase (TIM): Adeg_1615.
5. D-Glyceraldehyde 3-phosphate + Glycerone phosphate => D-Fructose 1,6-bisphosphate. D-Fructose 1,6-bisphosphate <=> Glycerone phosphate + D-Glyceraldehyde 3-phosphate (R01068, EC 4.1.2.13). Catalysed by fructose-bisphosphate aldolase, class II: Adeg_0056.
6. D-Fructose 1,6-bisphosphate => D-Fructose 6-phosphate. Reaction R00762. No gene is listed for this step.
7. D-Fructose 6-phosphate + D-Glyceraldehyde 3-phosphate <=> D-Erythrose 4-phosphate + D-Xylulose 5-phosphate (R01067, EC 2.2.1.1). Catalysed by transketolase: Adeg_0469, Adeg_0470, Adeg_1860, Adeg_1861.
8. D-Erythrose 4-phosphate + Glycerone phosphate => Sedoheptulose 1,7-bisphosphate. Sedoheptulose 1,7-bisphosphate <=> Glycerone phosphate + D-Erythrose 4-phosphate (R01829, EC 4.1.2.13). Catalysed by fructose-bisphosphate aldolase, class II: Adeg_0056.
9. From the product of step 7: D-Erythrose 4-phosphate + D-Fructose 6-phosphate => Sedoheptulose 7-phosphate + D-Glyceraldehyde 3-phosphate. Sedoheptulose 7-phosphate + D-Glyceraldehyde 3-phosphate <=> D-Erythrose 4-phosphate + D-Fructose 6-phosphate (R08575, EC 2.2.1.2). Catalysed by transaldolase: Adeg_0057, Adeg_1864.
10. From the product of step 8: Sedoheptulose 1,7-bisphosphate => Sedoheptulose 7-phosphate. Reaction R01845. No gene is listed for this step.
11. Sedoheptulose 7-phosphate + D-Glyceraldehyde 3-phosphate <=> D-Ribose 5-phosphate + D-Xylulose 5-phosphate (R01641, EC 2.2.1.1). Catalysed by transketolase: Adeg_0469, Adeg_0470, Adeg_1860, Adeg_1861.
12. D-Ribose 5-phosphate <=> D-Ribulose 5-phosphate (R01056, EC 5.3.1.6). Catalysed by ribose 5-phosphate isomerase B: Adeg_0070.
13. From the product of step 11: D-Xylulose 5-phosphate => D-Ribulose 5-phosphate. D-Ribulose 5-phosphate <=> D-Xylulose 5-phosphate (R01529, EC 5.1.3.1). Catalysed by ribulose-phosphate 3-epimerase: Adeg_1309, Adeg_1858.
14. D-Ribulose 5-phosphate => D-Ribulose 1,5-bisphosphate. ATP + D-Ribulose 5-phosphate <=> ADP + D-Ribulose 1,5-bisphosphate (R01523, EC 2.7.1.19). Catalysed by phosphoribulokinase: Adeg_1862.
